One subsystem of 441162.11 (emmamglass/ProbioticsAndWomensHealth), a genome-scale metabolic model of Burkholderia oklahomensis C6786: 3 reactions and 3 genes.
The model file names no subsystems; reactions are grouped by the subsystem or pathway that their identifiers have in BiGG, VMH, KEGG or MetaCyc, so a group may be only a fragment of its pathway.
Identifiers like boc:BG90_1992 are KEGG genes, often of other species, which seem to stand in for this genome's matching genes.

- (+)-7-Isojasmonic acid CoA + Acetyl-CoA ⇌ 3-Oxo-OPC4-CoA + CoA in the cytosol. rxn07689 (EC 2.3.1.16), encoded by boc:BG90_1992 or boc:BG90_3743 or bok:DM82_78.
- OPC6-CoA + Acetyl-CoA ⇌ 3-Oxo-OPC8-CoA + CoA in the cytosol. rxn07681 (EC 2.3.1.16), encoded by boc:BG90_1992 or boc:BG90_3743 or bok:DM82_78.
- OPC4-CoA + Acetyl-CoA ⇌ 3-Oxo-OPC6-CoA + CoA in the cytosol. rxn07685 (EC 2.3.1.16), encoded by boc:BG90_1992 or boc:BG90_3743 or bok:DM82_78.

Subsystem: alpha-Linolenic acid metabolism